# Phenylalanine metabolism - Methanoculleus chikugoensis
KEGG pathway mchk00360
Organism: Methanoculleus chikugoensis (Prokaryotes > Archaea > Methanobacteriota > Methanoculleus)
Genes are placed on KEGG's reference pathway by orthology. The organism may not use every step.
Only part of this genome's gene assignments is listed here.
Class: Metabolism > Amino acid metabolism

[Reactions]
* Phenylacetic acid => Phenylacetyl-CoA. ATP + Phenylacetic acid + CoA <=> AMP + Diphosphate + Phenylacetyl-CoA (R02539, EC 6.2.1.30). Catalysed by phenylacetate-CoA ligase: MchiMG62_08720, MchiMG62_08730.
* Phenylpyruvate <=> L-Phenylalanine. L-Phenylalanine + 2-Oxoglutarate <=> Phenylpyruvate + L-Glutamate (R00694, EC 2.6.1.1, 2.6.1.9). Catalysed by aspartate aminotransferase: MchiMG62_02500, MchiMG62_16730; histidinol-phosphate aminotransferase: MchiMG62_22010.
